Choline biosynthesis III

Organism: Brassica juncea
Source: Plant Reactome R-BJU-1119276; GO: choline biosynthetic process (GO:0042425)

Inferred computationally, by protein orthology, from the curated rice pathway; names of forms and residue numbers follow that pathway's proteins.

Part of: Fatty acid and lipid metabolism

Steps in order:

Reaction 1: phosphoryl-choline+CTP->CDP-choline+diphosphate
Reaction: ChoP + CTP → CDP-Cho + PPi
Compartment: cytosol
Catalysed by: Homologues of choline-phosphate cytidylyltransferase, choline-phosphate cytidylyltransferase activity (EC 2.7.7.15)
Where:
  ChoP = phosphocholine
  CDP-Cho = CDP-choline
  Homologues of choline-phosphate cytidylyltransferase = any of BjuA01g25100S, BjuA05g14320S, BjuB05g44970S, BjuB06g08730S, BjuB06g38240S
Follows, from another pathway: Choline biosynthesis I
Leads to: step 2

Reaction 2: CDP-choline+1,2-diacylglycerol->phosphatidylcholine+CMP
Reaction: DAG + CDP-Cho → PC + CMP
Compartment: cytosol
Catalysed by: Homologues of Diacylglycerol cholinephosphotransferase, diacylglycerol cholinephosphotransferase activity (EC 2.7.8.2)
Where:
  DAG = 1,2-diacyl-sn-glycerol
  PC = 1,2-diacyl-sn-glycero-3-phosphocholine
  CMP = cytidine 5'-monophosphate(2-)
  Homologues of Diacylglycerol cholinephosphotransferase = any of BjuB02g55540S, BjuB06g24630S, BjuA06g05430S, BjuA06g33700S, BjuB04g46910S
Leads to: step 3

Reaction 3: phosphatidylcholine+H2O->choline+1,2-diacylglycerol-3-phosphate
Reaction: PC [cytosol] + H2O → PA [cytosol] + Cho [cytosol]
Catalysed by: phospholipase D [cytosol], D-type glycerophospholipase activity (EC 3.1.4.4)
Where:
  PA = phosphatidate(2-)
  Cho = choline
  phospholipase D = any of Homologues of phospholipase D
  Homologues of phospholipase D = any of BjuUnng04680S, BjuA03g04810S, BjuA08g06630S, BjuA01g41180S, BjuB02g74230S

Participating genes (21): BjuA01g07590S, BjuA01g25100S, BjuA01g41180S, BjuA03g04810S, BjuA05g14320S, BjuA05g15920S, BjuA06g05430S, BjuA06g33700S, BjuA08g01930S, BjuA08g06630S, BjuB01g09960S, BjuB02g55540S, BjuB02g74230S, BjuB04g46910S, BjuB05g44970S, BjuB06g08730S, BjuB06g24630S, BjuB06g33140S, BjuB06g38240S, BjuB07g02960S, BjuUnng04680S